# Ethylmorphine Opioid Action Pathway (SMP0125015)

Organism: Homo sapiens
Category: Drug Action

## Reactions among these elements
1. Adenosine triphosphate => cAMP + Pyrophosphate; enzyme: Adenylate cyclase type 2 (ADCY2), Adenylate cyclase bound to G(s) subunit alpha (ADCY2, GNAS), Adenylyl cyclase complex (ADCY1, ADCY2, ADCY3, ADCY5, ADCY6, ADCY7, ADCY8, ADCY9, ADCY4)
2. Adenosine triphosphate => cAMP; enzyme: Adenylate cyclase type 2 (ADCY2)

## Proteins
Adenylate cyclase type 2 (ADCY2, Q08462); Cytochrome P450 2D6 (CYP2D6, P10635); Mu-type opioid receptor (OPRM1, P35372); Guanine nucleotide-binding protein G(i) subunit alpha-1 (GNAI1, P63096)

## Genes in the diagram
CACNB1, KCNJ9, GABRG2, GABBR1, CDR20291_0805, ABCC3, GNB1, GNG2

## Compounds and other labels in the diagram
Adenosine triphosphate; Calcium; Dopamine; Ethylmorphine; Guanosine triphosphate; Inhibition; Liver; Magnesium; Morphine; Potassium; Pyrophosphate; Sodium; γ-Aminobutyric acid

## Summary
Ethylmorphine is an opioid analgesic and antitussive agent used to reduce coughs caused by colds and lung infections in combination with codeine. Ethylmorphine is taken orally and after being absorbed from the intestine is sent to the liver where it is metabolized by the liver enzyme cytochrome P450 2D6 to morphine In neurons, dimethylthiambutenebinds to mu opioid receptors, stimulating the exchange of GTP for GDP on the G-protein complex. As the effector system is adenylate cyclase and cAMP located at the inner surface of the plasma membrane, opioids decrease intracellular cAMP by inhibiting adenylate cyclase. Subsequently, the release of nociceptive neurotransmitters such as GABA is inhibited. Opioids close N-type voltage-operated calcium channels and open calcium-dependent inwardly rectifying potassium channels. This results in hyperpolarization and reduced neuronal excitability. It has been shown that morphine binds to and inhibits GABA inhibitory interneurons. These interneurons normally inhibit the descending pain inhibition pathway. So, without the inhibitory signals, pain modulation can proceed downstream.

## References
PMID 29126136, PMID 20926668, PMID 16530171, PMID 16580639, PMID 16682505, PMID 14702039, PMID 15372022